A KEGG organism pathway
Organism: Paenilisteria weihenstephanensis (Prokaryotes > Bacteria > Bacilli > Paenilisteria)
Projected from a reference pathway through KEGG orthologs, so not all of it need apply to this organism.

[Reaction sequence 1]
1. UDP-N-acetyl-alpha-D-glucosamine <=> UDP-N-acetyl-D-mannosamine (R00420, EC 5.1.3.14). Catalysed by UDP-N-acetylglucosamine 2-epimerase (non-hydrolysing): UE46_02450.
2. UDP-N-acetyl-D-mannosamine => UDP-N-acetyl-D-mannosaminouronate. UDP-N-acetyl-D-mannosamine + 2 NAD+ + H2O <=> UDP-N-acetyl-D-mannosaminouronate + 2 NADH + 2 H+ (R03317, EC 1.1.1.336). Catalysed by UDP-N-acetyl-D-mannosaminuronic acid dehydrogenase: UE46_00750, UE46_00860, UE46_04145, UE46_15790, UE46_15905.

[Reaction sequence 2 (genes listed for only part of it)]
1. UDP-N-acetyl-alpha-D-glucosamine => UDP-N-acetyl-2-amino-2-deoxy-D-glucuronate. UDP-N-acetyl-alpha-D-glucosamine + 2 NAD+ + H2O <=> UDP-N-acetyl-2-amino-2-deoxy-D-glucuronate + 2 NADH + 2 H+ (R00421, EC 1.1.1.136). Catalysed by UDP-N-acetyl-D-glucosamine/UDP-N-acetyl-D-galactosamine dehydrogenase: UE46_13715, UE46_13850; UDP-N-acetyl-D-glucosamine dehydrogenase: UE46_10240, UE46_01930.
2. UDP-N-acetyl-2-amino-2-deoxy-D-glucuronate <=> UDP-N-acetyl-D-galactosaminuronic acid. Reaction R08706. No gene is listed for this step.
3. From the substrate of step 1: UDP-N-acetyl-alpha-D-glucosamine => UDP-N-acetyl-D-galactosamine. Reaction R00418. No gene is listed for this step.
4. UDP-N-acetyl-D-galactosamine => UDP-N-acetyl-D-galactosaminuronic acid. UDP-N-acetyl-D-galactosamine + 2 NAD+ + H2O <=> UDP-N-acetyl-D-galactosaminuronic acid + 2 NADH + 2 H+ (R06894, EC 1.1.1.-). Catalysed by UDP-N-acetyl-D-glucosamine/UDP-N-acetyl-D-galactosamine dehydrogenase: UE46_13715, UE46_13850.

[Further reactions]
UDP-glucose => UDP-glucuronate. UDP-glucose + H2O + 2 NAD+ <=> UDP-glucuronate + 2 NADH + 2 H+ (R00286, EC 1.1.1.22). Catalysed by UDPglucose 6-dehydrogenase: UE46_04635, UE46_12820, UE46_14080.
D-Glucose 1-phosphate <=> UDP-glucose. UTP + D-Glucose 1-phosphate <=> Diphosphate + UDP-glucose (R00289, EC 2.7.7.9). Catalysed by UTP--glucose-1-phosphate uridylyltransferase: UE46_11750.
N-Acetyl-alpha-D-glucosamine 1-phosphate => UDP-N-acetyl-alpha-D-glucosamine. UTP + N-Acetyl-alpha-D-glucosamine 1-phosphate <=> Diphosphate + UDP-N-acetyl-alpha-D-glucosamine (R00416, EC 2.7.7.23). Catalysed by bifunctional UDP-N-acetylglucosamine pyrophosphorylase / glucosamine-1-phosphate N-acetyltransferase: glmU (UE46_14625).

[Other genes on the map]
UE46_00910: UDP-glucose 4-epimerase [K01784; EC 5.1.3.2]
UE46_14065: UDP-glucose 4-epimerase [K01784; EC 5.1.3.2]
UE46_03085: UDP-glucose 4-epimerase [K01784; EC 5.1.3.2]
UE46_04190: UDP-glucose 4-epimerase [K01784; EC 5.1.3.2]
UE46_04390: mannose-6-phosphate isomerase [K01809; EC 5.3.1.8]

The pathway described above: O-Antigen nucleotide sugar biosynthesis - Paenilisteria weihenstephanensis
KEGG pathway lwi00541
Class: Metabolism > Glycan biosynthesis and metabolism

[Modules complete in this genome]
UDP-ManNAcA biosynthesis, UDP-GlcNAc => UDP-ManNAcA (M01014)
